Gluconeogenesis in Clostridium uliginosum

Class: Carbohydrate biosynthesis. Proteins placed by automatic annotation (unreviewed entries).

Member: fructose-bisphosphatase (EC 3.1.3.11). Genes: fbp (SAMN05421842_10575, A0A1I1KF02)
  beta-D-fructose 1,6-bisphosphate + H2O = beta-D-fructose 6-phosphate + phosphate [RHEA:11064]
Member: glucose-6-phosphate isomerase (EC 5.3.1.9). Genes: pgi (SAMN05421842_103204, A0A1I1J5Z7)
  alpha-D-glucose 6-phosphate = beta-D-fructose 6-phosphate [RHEA:11816]
Member: triose-phosphate isomerase (EC 5.3.1.1). Genes: tpiA (SAMN05421842_11472, A0A1I1NAB3)
  D-glyceraldehyde 3-phosphate = dihydroxyacetone phosphate [RHEA:18585]
Member: L-serine ammonia-lyase (EC 4.3.1.17). Genes: SAMN05421842_1225 (A0A1I1PZC2)
  L-serine = pyruvate + NH4(+) [RHEA:19169]
Member: pyruvate carboxylase (EC 6.4.1.1). Genes: SAMN05421842_13037 (A0A1I1R6L8)
  hydrogencarbonate + pyruvate + ATP = oxaloacetate + ADP + phosphate + H(+) [RHEA:20844]
